A KEGG organism pathway
Organism: Vicugna pacos (alpaca) (Eukaryotes > Animals > Mammals > Artiodactyla)
Projected from a reference pathway through KEGG orthologs, so not all of it need apply to this organism.

Genes:
- 102534719: C-C chemokine receptor type 5 [K04180]
- CXCR4 (102542727): C-X-C chemokine receptor type 4 [K04189]
- CD4 (102530125): T-cell surface glycoprotein CD4 [K06454]
- CD209 (102525786): CD209 antigen [K06563]

This pathway is Virion - Human immunodeficiency virus - Vicugna pacos (alpaca).
KEGG pathway vpc03260
Class: Genetic Information Processing > Information processing in viruses
